# Cell cycle organisation > DNA replication > elongation > DNA polymerase alpha complex > primase component POLA4

Organism: Ananas comosus
Source: MapMan bin assignment (PLAZA 5.0)

Genes assigned to this bin (1):
- Aco001826

Identifier: 13.2.3.1.4
Parent bin: Cell cycle organisation > DNA replication > elongation > DNA polymerase alpha complex
